CTP biosynthesis via de novo pathway in Nocardia gamkensis

Class: Pyrimidine metabolism. Proteins placed by automatic annotation (unreviewed entries).

Sub-pathway: UDP from UMP (UMPK route)
Step 1 of 1: UMP kinase (EC 2.7.4.22). Genes: pyrH (HGB38_09480, A0A7X6L2B0)
  UMP + ATP = UDP + ADP [RHEA:24400]

Sub-pathway: CTP from UDP
Step 2 of 2: CTP synthase (glutamine hydrolyzing) (EC 6.3.4.2). Genes: pyrG (HGB38_33640, A0A7X6LB72)
  UTP + L-glutamine + ATP + H2O = CTP + L-glutamate + ADP + phosphate + 2 H(+) [RHEA:26426]
  L-glutamine + H2O = L-glutamate + NH4(+) [RHEA:15889]
  UTP + NH4(+) + ATP = CTP + ADP + phosphate + 2 H(+) [RHEA:16597]
